Tetrahydrofolate biosynthesis in Mesorhizobium hungaricum

Class: Cofactor biosynthesis. Proteins placed by automatic annotation (unreviewed entries).

Sub-pathway: 2-amino-4-hydroxy-6-hydroxymethyl-7,8-dihydropteridine diphosphate from 7,8-dihydroneopterin triphosphate
Step 3 of 4: dihydroneopterin aldolase (EC 4.1.2.25). Genes: QV13_13065 (A0A1C2DSQ7)
  7,8-dihydroneopterin = 6-hydroxymethyl-7,8-dihydropterin + glycolaldehyde [RHEA:10540]

Sub-pathway: 7,8-dihydrofolate from 2-amino-4-hydroxy-6-hydroxymethyl-7,8-dihydropteridine diphosphate and 4-aminobenzoate
Step 1 of 2: dihydropteroate synthase (EC 2.5.1.15). Genes: QV13_13060 (A0A1C2DSB5)
  (7,8-dihydropterin-6-yl)methyl diphosphate + 4-aminobenzoate = 7,8-dihydropteroate + diphosphate [RHEA:19949]
Step 2 of 2: tetrahydrofolate synthase (EC 6.3.2.17). Genes: QV13_24975 (A0A1C2DDM0)
  (6S)-5,6,7,8-tetrahydrofolyl-(gamma-L-Glu)(n) + L-glutamate + ATP = (6S)-5,6,7,8-tetrahydrofolyl-(gamma-L-Glu)(n+1) + ADP + phosphate + H(+) [RHEA:10580]
Step 2 of 2: tetrahydrofolate synthase (EC 6.3.2.17); dihydrofolate synthase (EC 6.3.2.12). Genes: QV13_14985 (A0A1C2DP84)
  (6S)-5,6,7,8-tetrahydrofolyl-(gamma-L-Glu)(n) + L-glutamate + ATP = (6S)-5,6,7,8-tetrahydrofolyl-(gamma-L-Glu)(n+1) + ADP + phosphate + H(+) [RHEA:10580]
  7,8-dihydropteroate + L-glutamate + ATP = 7,8-dihydrofolate + ADP + phosphate + H(+) [RHEA:23584]
  (6R)-5,10-methylenetetrahydrofolyl-(gamma-L-Glu)(n) + L-glutamate + ATP = (6R)-5,10-methylenetetrahydrofolyl-(gamma-L-Glu)(n+1) + ADP + phosphate + H(+) [RHEA:51912]
  10-formyltetrahydrofolyl-(gamma-L-Glu)(n) + L-glutamate + ATP = 10-formyltetrahydrofolyl-(gamma-L-Glu)(n+1) + ADP + phosphate + H(+) [RHEA:51904]

Sub-pathway: 5,6,7,8-tetrahydrofolate from 7,8-dihydrofolate
Step 1 of 1: dihydrofolate reductase (EC 1.5.1.3). Genes: QV13_16955 (A0A1C2DNZ4)
  (6S)-5,6,7,8-tetrahydrofolate + NADP(+) = 7,8-dihydrofolate + NADPH + H(+) [RHEA:15009]

Not placed at a step:
Other members. Genes: QV13_13070 (A0A1C2DSE6)
